MapMan bin: Cell cycle organisation > DNA replication > endoreduplication
Species: Carpinus fangiana
Database: MapMan bin assignment (PLAZA 5.0)
Identifier: 13.2.6
Parent bin: Cell cycle organisation > DNA replication
Child terms with annotated genes: Cell cycle organisation > DNA replication > endoreduplication > somatic DNA topoisomerase VI complex (1)

Cell cycle organisation > DNA replication > endoreduplication > somatic DNA topoisomerase VI complex (1):
- Cfa017488
